EMBL GEMs Shewanella psychrophila WP2: Cysteine Metabolism
Organism: Shewanella psychrophila WP2
13 reactions and 29 genes.
The model file names no subsystems; reactions are grouped by the subsystem or pathway that their identifiers have in BiGG, VMH, KEGG or MetaCyc, so a group may be only a fragment of its pathway.

1. Alanyl aminopeptidase (cys-gly), EC 3.4.13.18
   Cys-Gly + H2O => L-Cysteine + Glycine  (cytosol)
   Genes: WP_077751105.1 or WP_077752894.1 or WP_077753725.1 or WP_077754305.1 or WP_077754534.1 or WP_077754900.1

2. Cysteine Desulfhydrase, EC 4.4.1.8
   L-Cysteine + H2O => Hydrogen sulfide + Ammonium + Pyruvate  (cytosol)
   Genes: WP_077751084.1 or WP_077751944.1 or WP_077754049.1

3. Cysteine synthase, EC 2.5.1.65
   O-Acetyl-L-serine + Hydrogen sulfide => Acetate + L-Cysteine + H+  (cytosol)
   Genes: WP_077751189.1 or WP_077751630.1 or WP_077754755.1 or WP_077755742.1

4. Cysteine desulfurase
   L-Cysteine => L-Alanine + Sulfur  (cytosol)
   Genes: WP_077753725.1

5. D-cysteine desulfhydrase, EC 4.4.1.15
   D-Cysteine + H2O => Hydrogen sulfide + Ammonium + Pyruvate  (cytosol)
   Genes: WP_077754049.1

6. Sulfate adenyltransferase, EC 2.7.7.4
   ATP + GTP + H2O + Sulfate => Adenosine 5'-phosphosulfate + GDP + Phosphate + Diphosphate  (cytosol)
   Genes: WP_077755514.1 or (WP_077753801.1 and WP_077753803.1)

7. Adenylyl-sulfate kinase, EC 2.7.1.25
   Adenosine 5'-phosphosulfate + ATP => ADP + H+ + 3'-Phosphoadenylyl sulfate  (cytosol)
   Genes: WP_077753799.1

8. Phosphoadenylyl-sulfate reductase (thioredoxin), EC 1.8.4.8
   3'-Phosphoadenylyl sulfate + Reduced thioredoxin => 2 H+ + Adenosine 3',5'-bisphosphate + Sulfite + Oxidized thioredoxin  (cytosol)
   Genes: WP_077753058.1 or WP_077753291.1 or (WP_077753058.1 and WP_077753291.1)

9. 3',5'-bisphosphate nucleotidase, EC 3.1.3.7
   H2O + Adenosine 3',5'-bisphosphate => AMP + Phosphate  (cytosol)
   Genes: WP_077755286.1 or WP_077755496.1

10. Sulfite reductase  NADPH2, EC 1.8.1.2
   5 H+ + 3 Nicotinamide adenine dinucleotide phosphate - reduced + Sulfite => 3 H2O + Hydrogen sulfide + 3 Nicotinamide adenine dinucleotide phosphate  (cytosol)
   Genes: WP_077752486.1 or (WP_077753059.1 and WP_077755688.1)

11. Phosphoadenylyl-sulfate reductase (glutaredoxin), EC 1.8.4.8
   Glutaredoxin (reduced) + 3'-Phosphoadenylyl sulfate => Glutaredoxin (oxidized) + 2 H+ + Adenosine 3',5'-bisphosphate + Sulfite  (cytosol)
   Genes: WP_013051073.1 or WP_077751153.1 or WP_077753058.1 or (WP_013051073.1 and WP_077753058.1) or (WP_077751153.1 and WP_077753058.1)

12. Serine O-acetyltransferase, EC 2.3.1.30
   Acetyl-CoA + L-Serine <=> O-Acetyl-L-serine + Coenzyme A  (cytosol)
   Genes: WP_077753342.1 or WP_077753726.1

13. O-acetyl-L-serine sulfhydrylase, EC 2.5.1.47
   O-Acetyl-L-serine + Thiosulfate => Acetate + S-Sulfo-L-cysteine  (cytosol)
   Genes: WP_077751189.1 or WP_077753871.1